Organism: Lachnospira eligens ATCC 27750. Proteins placed by automatic annotation (unreviewed entries).

Sub-pathway: phosphatidylglycerol from CDP-diacylglycerol
Step 1 of 2: CDP-diacylglycerol--glycerol-3-phosphate 1-phosphatidyltransferase (EC 2.7.8.5). Genes: EUBELI_01123 (C4Z0L0), EUBELI_20653 (C4Z755)
  a CDP-1,2-diacyl-sn-glycerol + sn-glycerol 3-phosphate = a 1,2-diacyl-sn-glycero-3-phospho-(1'-sn-glycero-3'-phosphate) + CMP + H(+) [RHEA:12593]

Pathway: phosphatidylglycerol biosynthesis (phospholipid metabolism) in Lachnospira eligens ATCC 27750.
